Organism: Rattus norvegicus

Receptors in cell-cell communication lists:
Bsg (Basigin): listed by ConnectomeDB2025; inferred from the human pair; PMID 25957687

Ligand: Nxnl1